1987584.7 (emmamglass/ProbioticsAndWomensHealth): genome-scale metabolic model of Shewanella carassii
File 1987584.7.sbml in the GitHub repository emmamglass/ProbioticsAndWomensHealth.

The model has 1371 reactions, 1408 metabolites and 1252 genes. Metabolites by compartment: cytosol 1364, extracellular 44.
The model file names no subsystems; reactions are grouped by the subsystem or pathway that their identifiers have in BiGG, VMH, KEGG or MetaCyc, so a group may be only a fragment of its pathway.

Subsystems (reactions, genes):
- Reactions with no subsystem: 111, 191
- Purine metabolism: 86, 128
- Pyrimidine metabolism: 73, 61
- Exchange and demand reactions: 45, 0
- Transport: 38, 0
- Arginine and proline metabolism: 37, 48
- Fatty acid biosynthesis: 35, 38
- Porphyrin and chlorophyll metabolism: 33, 51
- Ubiquinone and other terpenoid-quinone biosynthesis: 33, 47
- Cysteine and methionine metabolism: 32, 42
- Glycine, serine and threonine metabolism: 32, 38
- Glycolysis / Gluconeogenesis: 29, 42
- Glycerophospholipid metabolism: 24, 23
- Valine, leucine and isoleucine degradation: 24, 28
- Alanine, aspartate and glutamate metabolism: 23, 36
- Lipopolysaccharide biosynthesis: 21, 25
- Metabolism of xenobiotics by cytochrome P450: 20, 13
- Nicotinate and nicotinamide metabolism: 20, 29
- Pentose phosphate pathway: 20, 24
- Phenylalanine metabolism: 20, 30
- Amino sugar and nucleotide sugar metabolism: 19, 20
- Phenylalanine, tyrosine and tryptophan biosynthesis: 19, 22
- Valine, leucine and isoleucine biosynthesis: 18, 15
- Fatty acid elongation: 18, 8
- Pyruvate metabolism: 17, 31
- Folate biosynthesis: 17, 27
- Histidine metabolism: 16, 21
- Pantothenate and CoA biosynthesis: 15, 20
- One carbon pool by folate: 15, 17
- Drug metabolism - other enzymes: 15, 15
- Vitamin B6 metabolism: 15, 12
- Citrate cycle (TCA cycle): 13, 34
- Terpenoid backbone biosynthesis: 13, 9
- Methane metabolism: 12, 16
- Glyoxylate and dicarboxylate metabolism: 12, 35
- Fatty Acid Degradation: 12, 21
- Glutathione metabolism: 11, 23
- Tryptophan metabolism: 11, 12
- Propanoate metabolism: 11, 13
- Riboflavin metabolism: 10, 12
- beta-Alanine metabolism: 10, 15
- Starch and sucrose metabolism: 10, 10
- Lysine biosynthesis: 10, 14
- Glycerolipid metabolism: 10, 13
- Chlorocyclohexane and chlorobenzene degradation: 10, 8
- Benzoate degradation: 10, 11
- Selenocompound metabolism: 9, 26
- Nitrogen metabolism: 9, 24
- Steroid hormone biosynthesis: 9, 2
- Fructose and mannose metabolism: 8, 8
- Chloroalkane and chloroalkene degradation: 8, 12
- Thiamine metabolism: 8, 12
- Peptidoglycan biosynthesis: 8, 10
- Carotenoid biosynthesis: 8, 2
- Sulfur metabolism: 7, 15
- Biotin metabolism: 7, 11
- Fluorobenzoate degradation: 7, 6
- Tyrosine metabolism: 7, 10
- Geraniol degradation: 7, 8
- Glucosinolate biosynthesis: 6, 1
- Streptomycin biosynthesis: 6, 7
- Xylene degradation: 6, 2
- Aminobenzoate degradation: 5, 7
- Taurine and hypotaurine metabolism: 5, 6
- Limonene and pinene degradation: 5, 9
- Drug metabolism - cytochrome P450: 4, 13
- Lysine degradation: 4, 6
- Carbon fixation in photosynthetic organisms: 4, 4
- D-Glutamine and D-glutamate metabolism: 4, 7
- Galactose metabolism: 4, 6
- Toluene degradation: 4, 6
- Monoterpenoid biosynthesis: 4, 1
- Primary bile acid biosynthesis: 4, 1
- Biosynthesis of 12-, 14- and 16-membered macrolides: 4, 1
- Steroid biosynthesis: 4, 1
- Biosynthesis of unsaturated fatty acids: 3, 12
- Butirosin and neomycin biosynthesis: 3, 3
- Cyanoamino acid metabolism: 3, 4
- Synthesis and degradation of ketone bodies: 3, 8
- Styrene degradation: 3, 4
- Caprolactam degradation: 3, 5
- Pentose and glucuronate interconversions: 3, 3
- fatty acid beta-oxidation II (peroxisome): 3, 7
- Ether lipid metabolism: 3, 2
- Butanoate metabolism: 3, 3
- Nitrotoluene degradation: 3, 2
- alpha-Linolenic acid metabolism: 3, 2
- Inositol phosphate metabolism: 2, 1
- Penicillin and cephalosporin biosynthesis: 2, 3
- molybdenum cofactor biosynthesis: 2, 13
- Phenylpropanoid biosynthesis: 2, 1
- Naphthalene degradation: 2, 4
- D-Alanine metabolism: 2, 3
- Biosynthesis of ansamycins: 2, 3
- Arachidonic acid metabolism: 2, 2
- Steroid degradation: 2, 2
- Sphingolipid metabolism: 2, 2
- N-Glycan biosynthesis: 1, 2
- superpathway of seleno-compound metabolism: 1, 4
- Glycosphingolipid biosynthesis - ganglio series: 1, 3
- cyanate degradation: 1, 7
- pyruvate fermentation to acetate and lactate I: 1, 3
- beta-alanine biosynthesis II: 1, 2
- unsaturated, even numbered fatty acid beta-oxidation: 1, 3
- superpathway of cytosolic glycolysis (plants), pyruvate dehydrogenase and TCA cycle: 1, 3
- Ascorbate and aldarate metabolism: 1, 1
- benzoyl-CoA degradation I (aerobic): 1, 1
- C5-Branched dibasic acid metabolism: 1, 2
- glycerol degradation V: 1, 2
- Carbon fixation pathways in prokaryotes: 1, 2
- enterobacterial common antigen biosynthesis: 1, 1
- Lipoic acid metabolism: 1, 1
- Kdo transfer to lipid IVA III (Chlamydia): 1, 2
- Ethylbenzene degradation: 1, 2
- Retinol metabolism: 1, 1
- S-methyl-5'-thioadenosine degradation III: 1, 2
- Puromycin biosynthesis: 1, 1
- superpathway of (Kdo)2-lipid A biosynthesis: 1, 1
- rebeccamycin biosynthesis: 1, 1
- Phosphonate and phosphinate metabolism: 1, 1
- citrate lyase activation: 1, 1
- acetyl-CoA fermentation to butanoate II: 1, 1
- lactose degradation II: 1, 1
- mevalonate pathway II (archaea): 1, 0
- poly(ribitol phosphate) wall teichoic acid biosynthesis I (B. subtilis): 1, 0
- L-lysine biosynthesis I: 1, 0
- nitrate reduction I (denitrification): 1, 0
- L-leucine degradation I: 1, 0
- iron reduction and absorption: 1, 0
- rubber biosynthesis: 1, 0
- heptadecane biosynthesis: 1, 0
- nitrite-dependent anaerobic methane oxidation: 1, 0

Biomass reaction Biomass Reaction: 0.4 Protein biosynthesis + 0.15 RNA transcription + 0.05 DNA replication + 0.05 Lipid + 0.2 Cell Wall polymer + 0.2 Cofactor Pool + 20 H2O + 20 ATP => Biomass + 20 ADP + 20 Phosphate